Organism: Flavimaricola marinus. Proteins placed by automatic annotation (unreviewed entries).

Sub-pathway: heme A from heme O
Step 1 of 1: heme a synthase (EC 1.17.99.9). Genes: ctaA (LOM8899_01475, A0A238LEJ5)
  Fe(II)-heme o + 2 A + H2O = Fe(II)-heme a + 2 AH2 [RHEA:63388]

Pathway: heme A biosynthesis (porphyrin-containing compound metabolism) in Flavimaricola marinus.
